Protein homeostasis > ubiquitin-proteasome system > membrane-associated protein degradation > chloroplast-associated protein degradation (CHLORAD) > E3 ubiquitin protein ligase (SP1)
Utricularia gibba, MapMan bin assignment (PLAZA 5.0)

Identifier: 19.2.4.3.1
Parent bin: Protein homeostasis > ubiquitin-proteasome system > membrane-associated protein degradation > chloroplast-associated protein degradation (CHLORAD)

Genes assigned to this bin (1):
- unitig_0.g80
